A KEGG organism pathway
Organism: Paracoccus yeei (Prokaryotes > Bacteria > Alphaproteobacteria > Paracoccus)
The steps and any description are KEGG's general ones. This genome's genes are matched to them by orthology.

Reactions
L-Tyrosine <=> 3-(4-Hydroxyphenyl)pyruvate. L-Tyrosine + 2-Oxoglutarate <=> 3-(4-Hydroxyphenyl)pyruvate + L-Glutamate (R00734, EC 2.6.1.1, 2.6.1.9). Catalysed by aspartate aminotransferase: A6J80_16010; aspartate aminotransferase: A6J80_12475; histidinol-phosphate aminotransferase: A6J80_17640, A6J80_06870.
3-(4-Hydroxyphenyl)pyruvate => Homogentisate. 3-(4-Hydroxyphenyl)pyruvate + Oxygen <=> Homogentisate + CO2 (R02521, EC 1.13.11.27). Catalysed by 4-hydroxyphenylpyruvate dioxygenase: hppD (A6J80_01790).
3-Fumarylpyruvate => Pyruvate + Fumarate. 3-Fumarylpyruvate + H2O <=> Fumarate + Pyruvate (R01085, EC 3.7.1.20). Catalysed by fumarylpyruvate hydrolase: A6J80_08460.
4-Hydroxyphenylacetate => 3,4-Dihydroxyphenylacetate. 4-Hydroxyphenylacetate + Oxygen + NADH + H+ <=> 3,4-Dihydroxyphenylacetate + NAD+ + H2O (R02698, EC 1.14.14.9). Catalysed by 4-hydroxyphenylacetate 3-monooxygenase: A6J80_01470.
2,4-Dihydroxyhept-2-enedioate => Succinate semialdehyde. Succinate semialdehyde + Pyruvate <=> 2,4-Dihydroxyhept-2-enedioate (R01647, EC 4.1.2.52). Catalysed by 4-hydroxy-2-oxoheptanedioate aldolase: A6J80_19515, A6J80_20435.
Succinate semialdehyde => Succinate. Succinate semialdehyde + NAD+ + H2O <=> Succinate + NADH + H+ (R00713, EC 1.2.1.16). Catalysed by succinate-semialdehyde dehydrogenase / glutarate-semialdehyde dehydrogenase: A6J80_21470, A6J80_12425, A6J80_02050, A6J80_12585.
Succinate semialdehyde => Succinate. Succinate semialdehyde + NADP+ + H2O <=> Succinate + NADPH + H+ (R00714, EC 1.2.1.16, 1.2.1.79). Catalysed by succinate-semialdehyde dehydrogenase / glutarate-semialdehyde dehydrogenase: A6J80_21470, A6J80_12425, A6J80_02050, A6J80_12585.
3-Hydroxyphenylacetate => 3,4-Dihydroxyphenylacetate. 3-Hydroxyphenylacetate + Oxygen + NADH + H+ <=> 3,4-Dihydroxyphenylacetate + NAD+ + H2O (R03299, EC 1.14.14.9). Catalysed by 4-hydroxyphenylacetate 3-monooxygenase: A6J80_01470.
3,4-Dihydroxyphenylethyleneglycol <=> 3,4-Dihydroxymandelaldehyde. 3,4-Dihydroxyphenylethyleneglycol + NAD+ <=> 3,4-Dihydroxymandelaldehyde + NADH + H+ (R04880, EC 1.1.1.1). Catalysed by S-(hydroxymethyl)glutathione dehydrogenase / alcohol dehydrogenase: A6J80_10905, A6J80_09900; alcohol dehydrogenase, propanol-preferring: A6J80_08915.

This pathway is Tyrosine metabolism - Paracoccus yeei.
KEGG pathway pye00350
Class: Metabolism > Amino acid metabolism
